EMBL GEMs Nitrosococcus halophilus Nc 4: Amino acids and related molecules
Organism: Nitrosococcus halophilus Nc 4
10 reactions and 5 genes.
The model file names no subsystems; reactions are grouped by the subsystem or pathway that their identifiers have in BiGG, VMH, KEGG or MetaCyc, so a group may be only a fragment of its pathway.

- (R)-2,3-Dihydroxy-3-methylpentanoate → H2O + R 2 Oxo 3 methylpentanoate in the cytosol. Dihydroxy acid dehydratase  2 3 dihydroxy 3 methylpentanoate, no gene assigned.
- H2O + L-Isoleucine + NAD+ ⇌ H+ + NADH + Ammonium + R 2 Oxo 3 methylpentanoate in the cytosol. Isoleucine dehydrogenase (EC 1.4.1.20, 1.4.1.9), encoded by WP_013032267.1.
- Carbamoyl phosphate + L Ornithine ⇌ L-Citrulline + H+ + Phosphate in the cytosol. Ornithine carbamoyltransferase (EC 2.1.3.3), no gene assigned.
- O-Succinyl-L-homoserine + Methanethiol → H+ + L-Methionine + Succinate in the cytosol. O succinylhomoserine lyase  methanethiol (EC 4.2.99.9), no gene assigned.
- Hydrogen peroxide + L-Methionine → H2O + L methionine R oxide in the cytosol. L methionine R oxide  H2O2, encoded by WP_013033875.1.
- Reduced thioredoxin + L methionine R oxide → H2O + L-Methionine + Oxidized thioredoxin in the cytosol. L methionine R oxide reductase  trdrd, encoded by WP_013033875.1.
- Hydrogen peroxide + L-Methionine → H2O + L Methionine S oxide in the cytosol. L methionine S oxide reductase  H2O2, encoded by WP_013034085.1.
- Reduced thioredoxin + L Methionine S oxide → H2O + L-Methionine + Oxidized thioredoxin in the cytosol. L methionine S oxide reductase  trdrd (EC 1.8.4.13, 1.8.4.14), encoded by WP_013034085.1.
- L-Glutamate + 3-(Imidazol-4-yl)-2-oxopropyl phosphate → 2-Oxoglutarate + H+ + L-Histidinol phosphate in the cytosol. Histidinol phosphate transaminase (EC 2.6.1.9), encoded by WP_013033568.1.
- 2-Oxoglutarate + L Ornithine → L-Glutamate + L-Glutamate 5-semialdehyde in the cytosol. Ornithine transaminase (EC 2.6.1.13), encoded by WP_013032472.1.